1-deoxy-D-xylulose 5-phosphate biosynthesis in Sporosarcina ureilytica

Class: Metabolic intermediate biosynthesis. Proteins placed by automatic annotation (unreviewed entries).

Sub-pathway: 1-deoxy-D-xylulose 5-phosphate from D-glyceraldehyde 3-phosphate and pyruvate
Step 1 of 1: 1-deoxy-D-xylulose-5-phosphate synthase (EC 2.2.1.7). Genes: dxs (BI350_09890, A0A1D8JGK3)
  D-glyceraldehyde 3-phosphate + pyruvate + H(+) = 1-deoxy-D-xylulose 5-phosphate + CO2 [RHEA:12605]
